Lipoprotein biosynthesis (diacylglyceryl transfer) in Aliigemmobacter aestuarii

Class: Protein modification. Proteins placed by automatic annotation (unreviewed entries).

Member: phosphatidylglycerol--prolipoprotein diacylglyceryl transferase (EC 2.5.1.145). Genes: lgt (E7811_04190, A0A4S3MTU4)
  L-cysteinyl-[prolipoprotein] + a 1,2-diacyl-sn-glycero-3-phospho-(1'-sn-glycerol) = an S-1,2-diacyl-sn-glyceryl-L-cysteinyl-[prolipoprotein] + sn-glycerol 1-phosphate + H(+) [RHEA:56712]
